Folate transport and metabolism - Halarchaeum sp. CBA1220
KEGG pathway halr04981
Organism: Halarchaeum sp. CBA1220 (Prokaryotes > Archaea > Methanobacteriota > Halarchaeum)
Derived from the reference map by orthology, which does not show that the pathway is active here.
Class: Organismal Systems > Digestive system

Genes:
* EFA46_001695: 5-formyltetrahydrofolate cyclo-ligase [K01934; EC 6.3.3.2]
* EFA46_000320: serine hydroxymethyltransferase [K00600; EC 2.1.2.1]
* EFA46_013990: serine hydroxymethyltransferase [K00600; EC 2.1.2.1]
